Organism: Actinidia chinensis
Source: MapMan bin assignment (PLAZA 5.0)

Galactose oxidase (1):
Actinidia15395

O-acetyltransferase (3):
Actinidia00744, Actinidia08509, Actinidia36989

Beta-galactosidase (16):
Actinidia01928, Actinidia03738, Actinidia07129, Actinidia09033, Actinidia19227, Actinidia20046, Actinidia20509, Actinidia21303, Actinidia21756, Actinidia22508, Actinidia23587, Actinidia26106, Actinidia29900, Actinidia32144, Actinidia35852, Actinidia39719

Alpha-L-arabinofuranosidase activities (7):
Actinidia27612, Actinidia30729, Actinidia29583, Actinidia30425, Actinidia28069, Actinidia21410, Actinidia15589

Glycosyltransferase (1):
Actinidia39463

MapMan bin: Cell wall organisation > pectin > rhamnogalacturonan I > modification and degradation
Identifier: 21.3.2.2
Parent bin: Cell wall organisation > pectin > rhamnogalacturonan I
Child terms with annotated genes: Cell wall organisation > pectin > rhamnogalacturonan I > modification and degradation > rhamnogalacturonan-I galactose oxidase (RUBY) (1); Cell wall organisation > pectin > rhamnogalacturonan I > modification and degradation > rhamnogalacturonan-I O-acetyltransferase (TBL) (3); Cell wall organisation > pectin > rhamnogalacturonan I > modification and degradation > beta-galactosidase (BGAL) (16); Cell wall organisation > pectin > rhamnogalacturonan I > modification and degradation > alpha-L-arabinofuranosidase activities (7); Cell wall organisation > pectin > rhamnogalacturonan I > modification and degradation > glycosyltransferase (MUCI70) (1)
